pseudouridine degradation

Organism: Micromonas pusilla CCMP1545
Source: MpusillaCyc enzyme list, placed on PMN pathways by enzyme name (computationally predicted pathway/genome database)

Identifier: PWY-6019
Pathway class: Purine Nucleotide Degradation
Evidence in the reference record: computational

Summary (from the reference record of this pathway):
A bewildering number of post-transcriptional modifications are introduced into cellular RNAs by different enzymes [PMID 12581659]. The most abundant post-transcriptional nucleobase modification in cellular RNAs is the isomerization of uridine to pseudouridine, which is carried out by the enzyme pseudouridine synthase in a reaction that does not require any cofactors. In pseudouridine uracil is bound to the to ribose through C5 rather than through N1 as is the case for uridine. The synthase severs the normal glycosidic C-N bond of uridine, flips the uracil moiety along its N3-C6 axis, and forms a glycosidic C-C bond with C5. Pseudouridine is one of few molecules that have a glycosidic C-C bond.

Pseudouridine synthases belong to four different families, which are represented in Escherichia coli by the truA, truB, rluA and rsuA. The only sequence element that is absolutely conserved among the four families of enzymes is a catalytic aspartic acid [PMID 9425056, 11720289, 10428788].

Pseudouridylation is found in organisms from all kingdoms. Mammalian rRNA contains about 100 pseudouridines per ribosome, and tRNAs contain an average of 3 - 4 pseudouridines. While many eukaryotes possess the ability to degrade pseudouridine, mammals appear to have lost this ability, and pseudouridine is excreted in their urine.

Pseudouridine has been shown to serve as a source of uracil for a strain of Escherichia coli that is deficient in pyrimidine synthesis [PMID 4882030]. It was shown that pseudouridine was first phosphorylated by a kinase to pseudouridine 5'-phosphate [PMID 4334133], followed by hydrolysis to D-ribose 5-phosphate and uracil [PMID 4912525]. The genes encoding these two enzymes have been discovered in Escherichia coli UTI89, a uropathogenic strain [PMID 18591240]. The genes were cloned, and the enzymes were purified and characterized, conforming the proposed function.

Similar genes were found in the genomes of many bacteria and almost all eukaryotes [PMID 18591240].

Steps:
1. pseudouridine + ATP => H+ + pseudouridine 5'-phosphate + ADP (EC 2.7.1.83; PSEUDOURIDINE-KINASE-RXN)
   enzyme: pseudouridine kinase, encoded by PM.4_305
2. H2O + pseudouridine 5'-phosphate => D-ribofuranose 5-phosphate + uracil (EC 4.2.1.70; RXN0-5398)
   enzyme: pseudouridine-5'-phosphate glycosidase, gene not recorded

Genes (1): PM.4_305
